A KEGG organism pathway
Organism: Fopius arisanus (Eukaryotes > Animals > Insects > Hymenoptera)
Genes are placed on KEGG's reference pathway by orthology. The organism may not use every step.

[Reaction sequence 1]
(1) (6Z,9Z,12Z,15Z,18Z,21Z)-Tetracosahexaenoyl-CoA => (2E,6Z,9Z,12Z,15Z,18Z,21Z)-Tetracosaheptaenoyl-CoA. (6Z,9Z,12Z,15Z,18Z,21Z)-Tetracosahexaenoyl-CoA + Oxygen <=> (2E,6Z,9Z,12Z,15Z,18Z,21Z)-Tetracosaheptaenoyl-CoA + Hydrogen peroxide (R07934, EC 1.3.3.6). Catalysed by acyl-CoA oxidase: Acox3 (105270017), 105270032, 105271467.
(2) (2E,6Z,9Z,12Z,15Z,18Z,21Z)-Tetracosaheptaenoyl-CoA => (3R,6Z,9Z,12Z,15Z,18Z,21Z)-3-Hydroxytetracosahexaenoyl-CoA. (3R,6Z,9Z,12Z,15Z,18Z,21Z)-3-Hydroxytetracosahexaenoyl-CoA <=> (2E,6Z,9Z,12Z,15Z,18Z,21Z)-Tetracosaheptaenoyl-CoA + H2O (R07935, EC 4.2.1.119). Catalysed by (3R)-3-hydroxyacyl-CoA dehydrogenase / 3a,7a,12a-trihydroxy-5b-cholest-24-enoyl-CoA hydratase / enoyl-CoA hydratase 2: Mfe2 (105272013).
(3) (3R,6Z,9Z,12Z,15Z,18Z,21Z)-3-Hydroxytetracosahexaenoyl-CoA => (6Z,9Z,12Z,15Z,18Z,21Z)-3-Oxotetracosahexaenoyl-CoA. (3R,6Z,9Z,12Z,15Z,18Z,21Z)-3-Hydroxytetracosahexaenoyl-CoA + NAD+ <=> (6Z,9Z,12Z,15Z,18Z,21Z)-3-Oxotetracosahexaenoyl-CoA + NADH + H+ (R07936, EC 1.1.1.-). Catalysed by (3R)-3-hydroxyacyl-CoA dehydrogenase / 3a,7a,12a-trihydroxy-5b-cholest-24-enoyl-CoA hydratase / enoyl-CoA hydratase 2: Mfe2.
(4) (6Z,9Z,12Z,15Z,18Z,21Z)-3-Oxotetracosahexaenoyl-CoA => (4Z,7Z,10Z,13Z,16Z,19Z)-Docosahexaenoyl-CoA. (4Z,7Z,10Z,13Z,16Z,19Z)-Docosahexaenoyl-CoA + Acetyl-CoA <=> CoA + (6Z,9Z,12Z,15Z,18Z,21Z)-3-Oxotetracosahexaenoyl-CoA (R07937, EC 2.3.1.176). Catalysed by sterol carrier protein 2: ScpX (105262861).
(5) New starting compound: (6Z,9Z,12Z,15Z,18Z)-Tetracosapentaenoyl-CoA => (2E,6Z,9Z,12Z,15Z,18Z)-Tetracosahexaenoyl-CoA. (6Z,9Z,12Z,15Z,18Z)-Tetracosapentaenoyl-CoA + Oxygen <=> (2E,6Z,9Z,12Z,15Z,18Z)-Tetracosahexaenoyl-CoA + Hydrogen peroxide (R07950, EC 1.3.3.6). Catalysed by acyl-CoA oxidase: Acox3, 105270032, 105271467.
(6) (2E,6Z,9Z,12Z,15Z,18Z)-Tetracosahexaenoyl-CoA => (3R,6Z,9Z,12Z,15Z,18Z)-3-Hydroxytetracosapentaenoyl-CoA. (3R,6Z,9Z,12Z,15Z,18Z)-3-Hydroxytetracosapentaenoyl-CoA <=> (2E,6Z,9Z,12Z,15Z,18Z)-Tetracosahexaenoyl-CoA + H2O (R07951, EC 4.2.1.119). Catalysed by (3R)-3-hydroxyacyl-CoA dehydrogenase / 3a,7a,12a-trihydroxy-5b-cholest-24-enoyl-CoA hydratase / enoyl-CoA hydratase 2: Mfe2.
(7) (3R,6Z,9Z,12Z,15Z,18Z)-3-Hydroxytetracosapentaenoyl-CoA => (6Z,9Z,12Z,15Z,18Z)-3-Oxotetracosapentaenoyl-CoA. (3R,6Z,9Z,12Z,15Z,18Z)-3-Hydroxytetracosapentaenoyl-CoA + NAD+ <=> (6Z,9Z,12Z,15Z,18Z)-3-Oxotetracosapentaenoyl-CoA + NADH + H+ (R07952, EC 1.1.1.-). Catalysed by (3R)-3-hydroxyacyl-CoA dehydrogenase / 3a,7a,12a-trihydroxy-5b-cholest-24-enoyl-CoA hydratase / enoyl-CoA hydratase 2: Mfe2.
(8) (6Z,9Z,12Z,15Z,18Z)-3-Oxotetracosapentaenoyl-CoA => (4Z,7Z,10Z,13Z,16Z)-Docosapentaenoyl-CoA. (4Z,7Z,10Z,13Z,16Z)-Docosapentaenoyl-CoA + Acetyl-CoA <=> CoA + (6Z,9Z,12Z,15Z,18Z)-3-Oxotetracosapentaenoyl-CoA (R07953, EC 2.3.1.176). Catalysed by sterol carrier protein 2: ScpX.

[Further reactions]
Palmitoyl-CoA => 3-Oxostearoyl-CoA + CO2 + CoA. Malonyl-CoA + Palmitoyl-CoA <=> 3-Oxostearoyl-CoA + CoA + CO2 (R07758, EC 2.3.1.199). Catalysed by elongation of very long chain fatty acids protein 6: Baldspot (105268034).
3-Oxostearoyl-CoA + NADPH + H+ => NADP+ + 3-Hydroxyoctadecanoyl-CoA. 3-Oxostearoyl-CoA + NADPH + H+ <=> 3-Hydroxyoctadecanoyl-CoA + NADP+ (R07759, EC 1.1.1.330). Catalysed by 17beta-estradiol 17-dehydrogenase / very-long-chain 3-oxoacyl-CoA reductase: spidey (105272920).
3-Hydroxyoctadecanoyl-CoA => (2E)-Octadecenoyl-CoA. 3-Hydroxyoctadecanoyl-CoA <=> (2E)-Octadecenoyl-CoA + H2O (R07760, EC 4.2.1.134). Catalysed by very-long-chain (3R)-3-hydroxyacyl-CoA dehydratase: Hacd2 (105272374), Hacd1 (105273018).
NADPH + H+ + (2E)-Octadecenoyl-CoA => Stearoyl-CoA. (2E)-Octadecenoyl-CoA + NADPH + H+ <=> Stearoyl-CoA + NADP+ (R07761, EC 1.3.1.93). Catalysed by very-long-chain enoyl-CoA reductase: Sc2 (105268286).
Stearoyl-CoA => Oleoyl-CoA. Stearoyl-CoA + 2 Ferrocytochrome b5 + Oxygen + 2 H+ <=> Oleoyl-CoA + 2 Ferricytochrome b5 + 2 H2O (R02222, EC 1.14.19.1). Catalysed by stearoyl-CoA desaturase (Delta-9 desaturase): 105266694, 105266695, 105266696, 105266697, 105266698, 105266699, 105266701, 105270713.
Palmitoyl-CoA => Palmitoleoyl-CoA. Palmitoyl-CoA + 2 Ferrocytochrome b5 + Oxygen + 2 H+ <=> Palmitoleoyl-CoA + 2 Ferricytochrome b5 + 2 H2O (R12173, EC 1.14.19.1). Catalysed by stearoyl-CoA desaturase (Delta-9 desaturase): 105266694, 105266695, 105266696, 105266697, 105266698, 105266699, 105266701, 105270713.

[Other genes on the map]
105269120: elongation of very long chain fatty acids protein 1-like [K10247; EC 2.3.1.199]
105263605: elongation of very long chain fatty acids protein 4-like isoform X1 [K10249; EC 2.3.1.199]
105265781: elongation of very long chain fatty acids protein AAEL008004-like [K10250; EC 2.3.1.199]

Name of this pathway: Biosynthesis of unsaturated fatty acids - Fopius arisanus
KEGG pathway fas01040
Class: Metabolism > Lipid metabolism

[Modules complete in this genome]
Fatty acid elongation in endoplasmic reticulum (M00415)
beta-Oxidation, peroxisome, VLCFA (M00861)
